Glycerophospholipid metabolism in Micromonospora radicis

Class: Membrane lipid metabolism. Proteins placed by automatic annotation (unreviewed entries).

Member: glycerol-3-phosphate dehydrogenase [NAD(P)(+)] (EC 1.1.1.94); glycerol-3-phosphate dehydrogenase (NAD(+)) (EC 1.1.1.8). Genes: gpsA (D2L64_03395, A0A418MZL3)
  sn-glycerol 3-phosphate + NAD(+) = dihydroxyacetone phosphate + NADH + H(+) [RHEA:11092]
  sn-glycerol 3-phosphate + NADP(+) = dihydroxyacetone phosphate + NADPH + H(+) [RHEA:11096]
